Pathway: Nitrotoluene degradation - Laribacter hongkongensis
KEGG pathway lhk00633
Organism: Laribacter hongkongensis (Prokaryotes > Bacteria > Betaproteobacteria > Laribacter)
Derived from the reference map by orthology, which does not show that the pathway is active here.
Only part of this genome's gene assignments is listed here.
Class: Metabolism > Xenobiotics biodegradation and metabolism

Reactions
* Trinitrotoluene => 4-Hydroxylamino-2,6-dinitrotoluene. Trinitrotoluene + 2 NADPH + 2 H+ <=> 4-Hydroxylamino-2,6-dinitrotoluene + 2 NADP+ + H2O (R08014, EC 1.-.-.-). Catalysed by N-ethylmaleimide reductase: LHK_02647.
* Trinitrotoluene => 4-Hydroxylamino-2,6-dinitrotoluene. Trinitrotoluene + 2 NADH + 2 H+ <=> 4-Hydroxylamino-2,6-dinitrotoluene + 2 NAD+ + H2O (R08017, EC 1.-.-.-). Catalysed by N-ethylmaleimide reductase: LHK_02647.
* Trinitrotoluene => 2-Hydroxylamino-4,6-dinitrotoluene. Trinitrotoluene + 2 NADH + 2 H+ <=> 2-Hydroxylamino-4,6-dinitrotoluene + 2 NAD+ + H2O (R08042, EC 1.-.-.-). Catalysed by N-ethylmaleimide reductase: LHK_02647.
